Phenylacetate degradation in Rudaeicoccus suwonensis

Class: Aromatic compound metabolism. Proteins placed by automatic annotation (unreviewed entries).

Member: phenylacetate--CoA ligase (EC 6.2.1.30). Genes: BKA23_0093 (A0A561E6U7)
  2-phenylacetate + ATP + CoA = phenylacetyl-CoA + AMP + diphosphate [RHEA:20956]
